Pathway: Ribosome - Methylobacterium organophilum
KEGG pathway mog03010
Organism: Methylobacterium organophilum (Prokaryotes > Bacteria > Alphaproteobacteria > Methylobacterium)
Genes are placed on KEGG's reference pathway by orthology. The organism may not use every step.
Class: Genetic Information Processing > Translation

[Genes]
MMB17_03220: 16S ribosomal RNA [K01977]
MMB17_05395: 16S ribosomal RNA [K01977]
MMB17_12490: 16S ribosomal RNA [K01977]
MMB17_18805: 16S ribosomal RNA [K01977]
MMB17_03200: 23S ribosomal RNA [K01980]
MMB17_05375: 23S ribosomal RNA [K01980]
MMB17_12510: 23S ribosomal RNA [K01980]
MMB17_18785: 23S ribosomal RNA [K01980]
rrf (MMB17_03195): 5S ribosomal RNA [K01985]
rrf (MMB17_05370): 5S ribosomal RNA [K01985]
rrf (MMB17_12515): 5S ribosomal RNA [K01985]
rrf (MMB17_18780): 5S ribosomal RNA [K01985]
rpsA (MMB17_21170): 30S ribosomal protein S1 [K02945]
MMB17_10515: 30S ribosomal protein S2 [K02967]
rpsC (MMB17_16180): 30S ribosomal protein S3 [K02982]
rpsD (MMB17_10610): 30S ribosomal protein S4 [K02986]
rpsE (MMB17_16235): 30S ribosomal protein S5 [K02988]
rpsF (MMB17_10460): 30S ribosomal protein S6 [K02990]
rpsG (MMB17_16130): 30S ribosomal protein S7 [K02992]
rpsH (MMB17_16220): 30S ribosomal protein S8 [K02994]
rpsI (MMB17_00685): 30S ribosomal protein S9 [K02996]
rpsJ (MMB17_16145): 30S ribosomal protein S10 [K02946]
rpsK (MMB17_16270): 30S ribosomal protein S11 [K02948]
rpsL (MMB17_16125): 30S ribosomal protein S12 [K02950]
rpsM (MMB17_16265): 30S ribosomal protein S13 [K02952]
rpsN (MMB17_16215): 30S ribosomal protein S14 [K02954]
rpsO (MMB17_12125): 30S ribosomal protein S15 [K02956]
rpsP (MMB17_20790): 30S ribosomal protein S16 [K02959]
rpsQ (MMB17_16195): 30S ribosomal protein S17 [K02961]
rpsR (MMB17_10455): 30S ribosomal protein S18 [K02963]
rpsS (MMB17_16170): 30S ribosomal protein S19 [K02965]
rpsT (MMB17_08900): 30S ribosomal protein S20 [K02968]
rpsU (MMB17_10325): 30S ribosomal protein S21 [K02970]
rplA (MMB17_23410): 50S ribosomal protein L1 [K02863]
rplB (MMB17_16165): 50S ribosomal protein L2 [K02886]
rplC (MMB17_16150): 50S ribosomal protein L3 [K02906]
rplD (MMB17_16155): 50S ribosomal protein L4 [K02926]
rplE (MMB17_16210): 50S ribosomal protein L5 [K02931]
rplF (MMB17_16225): 50S ribosomal protein L6 [K02933]
rplI (MMB17_10445): 50S ribosomal protein L9 [K02939]
rplJ (MMB17_16100): 50S ribosomal protein L10 [K02864]
rplK (MMB17_23405): 50S ribosomal protein L11 [K02867]
rplL (MMB17_16105): 50S ribosomal protein L7/L12 [K02935]
rplM (MMB17_00690): 50S ribosomal protein L13 [K02871]
rplN (MMB17_16200): 50S ribosomal protein L14 [K02874]
rplO (MMB17_16245): 50S ribosomal protein L15 [K02876]
rplP (MMB17_16185): 50S ribosomal protein L16 [K02878]
rplQ (MMB17_16285): 50S ribosomal protein L17 [K02879]
rplR (MMB17_16230): 50S ribosomal protein L18 [K02881]
rplS (MMB17_10600): 50S ribosomal protein L19 [K02884]
rplT (MMB17_24335): 50S ribosomal protein L20 [K02887]
rplV (MMB17_16175): 50S ribosomal protein L22 [K02890]
MMB17_16160: 50S ribosomal protein L23 [K02892]
rplX (MMB17_16205): 50S ribosomal protein L24 [K02895]
MMB17_06850: 50S ribosomal protein L25/general stress protein Ctc [K02897]
rpmA (MMB17_00610): 50S ribosomal protein L27 [K02899]
rpmB (MMB17_17165): 50S ribosomal protein L28 [K02902]
rpmC (MMB17_16190): 50S ribosomal protein L29 [K02904]
rpmD (MMB17_16240): 50S ribosomal protein L30 [K02907]
rpmE (MMB17_15350): 50S ribosomal protein L31 [K02909]
rpmF (MMB17_06440): 50S ribosomal protein L32 [K02911]
rpmG (MMB17_12865): 50S ribosomal protein L33 [K02913]
rpmH (MMB17_15360): 50S ribosomal protein L34 [K02914]
rpmI (MMB17_24340): 50S ribosomal protein L35 [K02916]
ykgO (MMB17_12935): type B 50S ribosomal protein L36 [K02919]
